Lipopolysaccharide biosynthesis - Neochlamydia sp. S13
KEGG pathway ney00540
Organism: Neochlamydia sp. S13 (Prokaryotes > Bacteria > Chlamydiota > Neochlamydia)
The steps and any description are KEGG's general ones. This genome's genes are matched to them by orthology.
Class: Metabolism > Glycan biosynthesis and metabolism

Lipopolysaccharide (LPS) is the major component of the outer membrane of Gram-negative bacteria consisting of three domains: a hydrophobic anchor called lipid A, a non-repeating core oligosaccharide (OS) and a repetitive glycan polymer called O-antigen or O-polysaccharide (O-PS). The enzymes for the biosynthesis of lipid A are well conserved among Gram-negative bacterial species. The core OS connecting lipid A with O-antigen is divided into inner and outer parts. Five core types, K-12 and R1-R4, are identified in Escherichia coli, with the common inner part composed of Kdo (ketodeoxyoctulosonic acid) and Hep (heptose) residues and the outer part made of various sugar residues. O-antigen is the most variable part used for serotyping of pathogenic Escherichia coli, where about 170 types are known. All three domains are involved in toxicity, pathogenicity, antimicrobial resistance and other activities.

KDO2-lipid A biosynthesis, Raetz pathway, LpxL-LpxM type (module M00060, partly present):
1) UDP-N-acetyl-alpha-D-glucosamine => UDP-3-O-(3-hydroxytetradecanoyl)-N-acetylglucosamine. (3R)-3-Hydroxytetradecanoyl-[acyl-carrier protein] + UDP-N-acetyl-alpha-D-glucosamine <=> Acyl-carrier protein + UDP-3-O-(3-hydroxytetradecanoyl)-N-acetylglucosamine (R04567, EC 2.3.1.129). Catalysed by UDP-N-acetylglucosamine acyltransferase: NCS13_1_1116.
2) UDP-3-O-(3-hydroxytetradecanoyl)-N-acetylglucosamine => UDP-3-O-(3-hydroxytetradecanoyl)-D-glucosamine. UDP-3-O-(3-hydroxytetradecanoyl)-N-acetylglucosamine + H2O <=> UDP-3-O-(3-hydroxytetradecanoyl)-D-glucosamine + Acetate (R04587, EC 3.5.1.108). Catalysed by UDP-3-O-[3-hydroxymyristoyl] N-acetylglucosamine deacetylase: NCS13_1_1118.
3) UDP-3-O-(3-hydroxytetradecanoyl)-D-glucosamine => UDP-2,3-bis(3-hydroxytetradecanoyl)glucosamine. UDP-3-O-(3-hydroxytetradecanoyl)-D-glucosamine + (3R)-3-Hydroxytetradecanoyl-[acyl-carrier protein] <=> UDP-2,3-bis(3-hydroxytetradecanoyl)glucosamine + Acyl-carrier protein (R04550, EC 2.3.1.191). Catalysed by UDP-3-O-[3-hydroxymyristoyl] glucosamine N-acyltransferase: NCS13_1_0538.
4) UDP-2,3-bis(3-hydroxytetradecanoyl)glucosamine => Lipid X. Reaction R04549. No gene is listed for this step.
5) UDP-2,3-bis(3-hydroxytetradecanoyl)glucosamine + Lipid X => Lipid A disaccharide. UDP-2,3-bis(3-hydroxytetradecanoyl)glucosamine + Lipid X <=> UDP + Lipid A disaccharide (R04606, EC 2.4.1.182). Catalysed by lipid-A-disaccharide synthase: NCS13_1_0134.
6) Lipid A disaccharide => 2,3,2'3'-Tetrakis(3-hydroxytetradecanoyl)-D-glucosaminyl-1,6-beta-D-glucosamine 1,4'-bisphosphate. ATP + Lipid A disaccharide <=> ADP + 2,3,2'3'-Tetrakis(3-hydroxytetradecanoyl)-D-glucosaminyl-1,6-beta-D-glucosamine 1,4'-bisphosphate (R04657, EC 2.7.1.130). Catalysed by tetraacyldisaccharide 4'-kinase: NCS13_1_0249.
7) 2,3,2'3'-Tetrakis(3-hydroxytetradecanoyl)-D-glucosaminyl-1,6-beta-D-glucosamine 1,4'-bisphosphate => 3-Deoxy-D-manno-octulosonyl-lipid IV(A). 2,3,2'3'-Tetrakis(3-hydroxytetradecanoyl)-D-glucosaminyl-1,6-beta-D-glucosamine 1,4'-bisphosphate + CMP-3-deoxy-D-manno-octulosonate <=> 3-Deoxy-D-manno-octulosonyl-lipid IV(A) + CMP (R04658, EC 2.4.99.12). Catalysed by 3-deoxy-D-manno-octulosonic-acid transferase: NCS13_1_0908.
8) 3-Deoxy-D-manno-octulosonyl-lipid IV(A) => KDO2-lipid IVA. 3-Deoxy-D-manno-octulosonyl-lipid IV(A) + CMP-3-deoxy-D-manno-octulosonate <=> KDO2-lipid IVA + CMP (R05074, EC 2.4.99.13). Catalysed by 3-deoxy-D-manno-octulosonic-acid transferase: NCS13_1_0908.
9) KDO2-lipid IVA => Lauroyl-KDO2-lipid IV(A). Reaction R05146. No gene is listed for this step.
10) Lauroyl-KDO2-lipid IV(A) => KDO2-lipid A. Reaction R05075. No gene is listed for this step.

Further reactions:
  3-Deoxy-D-manno-octulosonyl-lipid IV(A) + CMP-3-deoxy-D-manno-octulosonate <=> Di[3-deoxy-D-manno-octulosonyl]-lipid IV(A) + CMP (R06285, EC 2.4.99.13). Catalysed by 3-deoxy-D-manno-octulosonic-acid transferase: NCS13_1_0908.

Other genes on the map:
  NCS13_1_0344: Putative lipopolysaccharide heptosyltransferase I [K02841; EC 2.4.99.23]
  NCS13_1_1515: Uncharacterized protein [K02843; EC 2.4.99.24]
